Organism: Homo sapiens
Evidence: text mining, prediction, high-throughput screens or automatic expansion of pathway diagrams; not curated as such by hand

Text-mined or predicted regulation:
1. Transcription factors without a cited paper, each regulates transcription of [this gene product]: CEBPA, E2F4, FOXA1, SOX2, SPI1, STAT1, TFAP2C [PAZAR, DoRothEA confidence D]; EGR1 [ENCODE-proximal, PAZAR, DoRothEA confidence D]; ETS1 [HOCOMOCO, PAZAR, DoRothEA confidence C]; TGIF2 [ReMap, DoRothEA confidence D]
2. Phosphorylation at Ser177 by CDK5 [PhosphoNetworks]; DYRK4 [PhosphoNetworks]; GSK3B [PhosphoNetworks]
3. Phosphorylation at Tyr207 by MET [PhosphoNetworks]; ZAP70 [PhosphoNetworks]
4. Phosphorylation at Ser210 by CDK5 [PhosphoNetworks]
5. Phosphorylation at Ser221 by CDK5 [PhosphoNetworks]; NEK9 [PhosphoNetworks]
6. Phosphorylation at Thr294 by DYRK4 [PhosphoNetworks]; PAK1 [PhosphoNetworks]
7. Phosphorylation at Thr297 by GSK3B [PhosphoNetworks]; PRKCI [PhosphoNetworks]
8. Phosphorylation at Ser301 by DYRK4 [PhosphoNetworks]
9. Phosphorylation at Tyr424 by ZAP70 [PhosphoNetworks]; JAK2 [PhosphoNetworks]

Target: ABI2
Identifier: Q9NYB9
Protein name: Abl interactor 2